Phosphatidylglycerol biosynthesis in Aquimixticola soesokkakensis

Class: Phospholipid metabolism. Proteins placed by automatic annotation (unreviewed entries).

Sub-pathway: phosphatidylglycerol from CDP-diacylglycerol
Step 2 of 2: phosphatidylglycerophosphatase (EC 3.1.3.27). Genes: pgpA (AQS8620_01634, A0A1Y5SJS6)
  a 1,2-diacyl-sn-glycero-3-phospho-(1'-sn-glycero-3'-phosphate) + H2O = a 1,2-diacyl-sn-glycero-3-phospho-(1'-sn-glycerol) + phosphate [RHEA:33751]
